Pyridoxal 5'-phosphate salvage in Pseudidiomarina piscicola

Class: Cofactor metabolism. Proteins placed by automatic annotation (unreviewed entries).

Sub-pathway: pyridoxal 5'-phosphate from pyridoxine 5'-phosphate
Step 1 of 1: pyridoxal 5'-phosphate synthase (EC 1.4.3.5). Genes: pdxH (PSI9734_02174, A0A6S6WSK7)
  pyridoxine 5'-phosphate + O2 = pyridoxal 5'-phosphate + H2O2 [RHEA:15149]
  pyridoxamine 5'-phosphate + O2 + H2O = pyridoxal 5'-phosphate + H2O2 + NH4(+) [RHEA:15817]
